Protein biosynthesis > ribosome biogenesis > rRNA biosynthesis > ITS2 rRNA removal > rRNA processing factor (APUM24)
Triticum dicoccoides, MapMan bin assignment (PLAZA 5.0)

Identifier: 17.1.1.9.3
Parent bin: Protein biosynthesis > ribosome biogenesis > rRNA biosynthesis > ITS2 rRNA removal

Genes assigned to this bin (2):
- TRIDC4AG054440
- LOC119312637 (pumilio homolog 24-like)
